Ergosterol biosynthesis in Mixia osmundae IAM 14324

Class: Steroid metabolism. Proteins placed by automatic annotation (unreviewed entries).

Other members. Genes: Mo04548 (E5Q_04548, G7E4V8)
